Iron-sulfur cluster biosynthesis in Rhizophagus clarus

Class: Cofactor biosynthesis. Proteins placed by automatic annotation (unreviewed entries).

Other members. Genes: RclHR1_06850002 (A0A2Z6RUQ4)
